EMBL GEMs Maribius pelagius DSM 26893: Fatty Acid Metabolism
Organism: Maribius pelagius DSM 26893
3 reactions.
The model file names no subsystems; reactions are grouped by the subsystem or pathway that their identifiers have in BiGG, VMH, KEGG or MetaCyc, so a group may be only a fragment of its pathway.

- H2O + Phosphatidylethanolamine (dihexadecanoyl, n-C16:0) -> 2-Acyl-sn-glycero-3-phosphoethanolamine (n-C16:0) + H+ + Hexadecanoate (n-C16:0) in the cytosol. PLIPA1E160 (EC 3.1.1.32), no gene assigned.
- H2O + Phosphatidylethanolamine (dioctadecanoyl, n-C18:0) -> 2-Acyl-sn-glycero-3-phosphoethanolamine (n-C18:0) + H+ + Octadecanoate (n-C18:0) in the cytosol. PLIPA1E180 (EC 3.1.1.32), no gene assigned.
- 3 H+ + Malonyl-CoA + 2 Nicotinamide adenine dinucleotide phosphate - reduced + Octadecanoate (n-C18:0) -> CO2 + Coenzyme A + H2O + 2 Nicotinamide adenine dinucleotide phosphate + Arachidic acid in the cytosol. FAS200, no gene assigned.